# Base excision repair - Fibrobacter succinogenes
KEGG pathway fsu03410
Organism: Fibrobacter succinogenes (Prokaryotes > Bacteria > Fibrobacterota > Fibrobacter)
Genes are placed on KEGG's reference pathway by orthology. The organism may not use every step.
Class: Genetic Information Processing > Replication and repair

Base excision repair (BER) is the predominant DNA damage repair pathway for the processing of small base lesions, derived from oxidation and alkylation damages. BER is normally defined as DNA repair initiated by lesion-specific DNA glycosylases and completed by either of the two sub-pathways: short-patch BER where only one nucleotide is replaced and long-patch BER where 2-13 nucleotides are replaced. Each sub-pathway of BER relies on the formation of protein complexes that assemble at the site of the DNA lesion and facilitate repair in a coordinated fashion. This process of complex formation appears to provide an increase in specificity and efficiency to the BER pathway, thereby facilitating the maintenance of genome integrity by preventing the accumulation of highly toxic repair intermediates.

Genes
  Fisuc_0423: endonuclease III [K10773; EC 3.2.2.-, 4.2.99.18]
  Fisuc_2458: uracil-DNA glycosylase [K03648; EC 3.2.2.27]
  Fisuc_2238: HhH-GPD family protein [K03575; EC 3.2.2.31]
  Fisuc_2708: Mug G:T/U mismatch-specific DNA glycosylase [K03649; EC 3.2.2.28]
  Fisuc_0746: hypothetical protein [K21929; EC 3.2.2.27]
  Fisuc_2327: exodeoxyribonuclease III Xth [K01142; EC 3.1.11.2]
  Fisuc_2382: apurinic endonuclease Apn1 [K01151; EC 3.1.21.2]
  Fisuc_1920: single-stranded-DNA-specific exonuclease RecJ [K07462; EC 3.1.-.-]
  Fisuc_0127: DNA ligase, NAD-dependent [K01972; EC 6.5.1.2]
